EMBL GEMs Amycolatopsis mediterranei U32: Fatty acid activation
Organism: Amycolatopsis mediterranei U32
6 reactions and 10 genes.
The model file names no subsystems; reactions are grouped by the subsystem or pathway that their identifiers have in BiGG, VMH, KEGG or MetaCyc, so a group may be only a fragment of its pathway.

1. Fatty acid  CoA ligase  hexadecanoate (FACOAL160), EC 6.2.1.3
   ATP + CoA + Hexadecanoate (n-C16:0) -> AMP + Palmitoyl-CoA (n-C16:0CoA) + Diphosphate  (cytosol)
   Genes: YP_003763216.1 or YP_003763678.1 or YP_003764643.1 or YP_003765555.1 or YP_003766655.1 or YP_003768101.1 or YP_003768605.1 or YP_003769103.1 or YP_003769355.1

2. Fatty acid  CoA ligase  hexadecenoate (FACOAL161)
   ATP + CoA + Hexadecenoate (n-C16:1) -> AMP + Hexadecenoyl-CoA (n-C16:1CoA) + Diphosphate  (cytosol)
   Genes: YP_003763216.1 or YP_003763678.1 or YP_003765555.1 or YP_003766655.1 or YP_003768101.1 or YP_003768605.1

3. Fatty acid  CoA ligase  octadecanoate (FACOAL180), EC 6.2.1.3
   ATP + CoA + Octadecanoate (n-C18:0) -> AMP + Diphosphate + Stearoyl-CoA (n-C18:0CoA)  (cytosol)
   Genes: YP_003765555.1 or YP_003766655.1

4. Fatty acid  CoA ligase  octadecenoate (FACOAL181)
   ATP + CoA + Octadecenoate (n-C18:1) -> AMP + Octadecenoyl-CoA (n-C18:1CoA) + Diphosphate  (cytosol)
   Genes: YP_003763216.1 or YP_003763678.1 or YP_003764668.1 or YP_003765555.1 or YP_003766655.1 or YP_003768101.1 or YP_003768605.1

5. Fatty-acid--CoA ligase (FACOAL200)
   ATP + CoA + Arachidic acid -> AMP + Diphosphate + Arachidyl coenzyme A  (cytosol)
   Genes: YP_003765555.1 or YP_003766655.1

6. Fatty-acid--CoA ligase (octanoate) (FACOAL80), EC 6.2.1.3
   ATP + CoA + Octanoate (n-C8:0) -> AMP + Octanoyl-CoA (n-C8:0CoA) + Diphosphate  (cytosol)
   Genes: YP_003765555.1 or YP_003766655.1

Genes: YP_003763216.1, YP_003763678.1, YP_003764643.1, YP_003765555.1, YP_003766655.1, YP_003768101.1, YP_003768605.1, YP_003769103.1, YP_003769355.1, YP_003764668.1